Citrate cycle (TCA cycle) - Martelella mediterranea
KEGG pathway mmed00020
Organism: Martelella mediterranea (Prokaryotes > Bacteria > Alphaproteobacteria > Martelella)
The steps and any description are KEGG's general ones. This genome's genes are matched to them by orthology.
Class: Metabolism > Carbohydrate metabolism

The citrate cycle (TCA cycle, Krebs cycle) is an important aerobic pathway for the final steps of the oxidation of carbohydrates and fatty acids. The cycle starts with acetyl-CoA, the activated form of acetate, derived from glycolysis and pyruvate oxidation for carbohydrates and from beta oxidation of fatty acids. The two-carbon acetyl group in acetyl-CoA is transferred to the four-carbon compound of oxaloacetate to form the six-carbon compound of citrate. In a series of reactions two carbons in citrate are oxidized to CO2 and the reaction pathway supplies NADH for use in the oxidative phosphorylation and other metabolic processes. The pathway also supplies important precursor metabolites including 2-oxoglutarate. At the end of the cycle the remaining four-carbon part is transformed back to oxaloacetate. According to the genome sequence data, many organisms seem to lack genes for the full cycle, but contain genes for specific segments.

Citrate cycle (TCA cycle, Krebs cycle) (module M00009, complete in this genome):
(1) Acetyl-CoA + Oxaloacetate <=> Citrate. Citrate + CoA <=> Acetyl-CoA + H2O + Oxaloacetate (R00351, EC 2.3.3.1). Catalysed by citrate synthase: gltA (Mame_03168), citA (Mame_04596).
(2) Citrate <=> Isocitrate. Citrate <=> cis-Aconitate + H2O (R01325, EC 4.2.1.3). Catalysed by aconitate hydratase: acnA (Mame_04240). Then: Isocitrate <=> cis-Aconitate + H2O (R01900, EC 4.2.1.3). Catalysed by aconitate hydratase: acnA. Alternatively: Citrate <=> Isocitrate (R01324, EC 4.2.1.3). Catalysed by aconitate hydratase: acnA.
(3) Isocitrate => 2-Oxoglutarate. Isocitrate + NADP+ <=> Oxalosuccinate + NADPH + H+ (R01899, EC 1.1.1.42). Catalysed by isocitrate dehydrogenase: icd (Mame_03311). Then: Oxalosuccinate <=> 2-Oxoglutarate + CO2 (R00268, EC 1.1.1.42). Catalysed by isocitrate dehydrogenase: icd. Alternatively: Isocitrate + NADP+ <=> 2-Oxoglutarate + CO2 + NADPH + H+ (R00267, EC 1.1.1.42). Catalysed by isocitrate dehydrogenase: icd.
(4) 2-Oxoglutarate + Enzyme N6-(lipoyl)lysine => [Dihydrolipoyllysine-residue succinyltransferase] S-succinyldihydrolipoyllysine. 2-Oxoglutarate + Thiamin diphosphate <=> 3-Carboxy-1-hydroxypropyl-ThPP + CO2 (R00621, EC 1.2.4.2). Catalysed by 2-oxoglutarate dehydrogenase E1 component: sucA (Mame_02094). Then: 3-Carboxy-1-hydroxypropyl-ThPP + Enzyme N6-(lipoyl)lysine <=> [Dihydrolipoyllysine-residue succinyltransferase] S-succinyldihydrolipoyllysine + Thiamin diphosphate (R03316, EC 1.2.4.2). Catalysed by 2-oxoglutarate dehydrogenase E1 component: sucA. Alternatively: 2-Oxoglutarate + Enzyme N6-(lipoyl)lysine <=> [Dihydrolipoyllysine-residue succinyltransferase] S-succinyldihydrolipoyllysine + CO2 (R01700, EC 1.2.4.2). Catalysed by 2-oxoglutarate dehydrogenase E1 component: sucA.
(5) [Dihydrolipoyllysine-residue succinyltransferase] S-succinyldihydrolipoyllysine <=> Succinyl-CoA + Enzyme N6-(dihydrolipoyl)lysine. Succinyl-CoA + Enzyme N6-(dihydrolipoyl)lysine <=> CoA + [Dihydrolipoyllysine-residue succinyltransferase] S-succinyldihydrolipoyllysine (R02570, EC 2.3.1.61). Catalysed by 2-oxoglutarate dehydrogenase E2 component (dihydrolipoamide succinyltransferase): sucB (Mame_02095).
(6) Enzyme N6-(dihydrolipoyl)lysine <=> Enzyme N6-(lipoyl)lysine. Enzyme N6-(dihydrolipoyl)lysine + NAD+ <=> Enzyme N6-(lipoyl)lysine + NADH + H+ (R07618, EC 1.8.1.4). Catalysed by dihydrolipoyl dehydrogenase: lpd3 (Mame_02098), lpd_1 (Mame_02763), lpdA (Mame_04651).
(7) Succinyl-CoA <=> Succinate. ATP + Succinate + CoA <=> ADP + Orthophosphate + Succinyl-CoA (R00405, EC 6.2.1.5). Catalysed by succinyl-CoA synthetase alpha subunit: sucD_1 (Mame_02093); succinyl-CoA synthetase beta subunit: sucC (Mame_02092).
(8) Succinate <=> Fumarate. Quinone + Succinate <=> Hydroquinone + Fumarate (R02164, EC 1.3.5.1). Catalysed by succinate dehydrogenase flavoprotein subunit: sdhA (Mame_02085); succinate dehydrogenase iron-sulfur subunit: sdhB (Mame_02088); succinate dehydrogenase cytochrome b subunit: sdhC (Mame_02083); succinate dehydrogenase membrane anchor subunit: Mame_02084.
(9) Fumarate <=> (S)-Malate. (S)-Malate <=> Fumarate + H2O (R01082, EC 4.2.1.2). Catalysed by fumarate hydratase subunit alpha: ttdA (Mame_01831); fumarate hydratase subunit beta: ttdB (Mame_01830); fumarate hydratase, class II: fumC (Mame_02399).
(10) (S)-Malate <=> Oxaloacetate. (S)-Malate + NAD+ <=> Oxaloacetate + NADH + H+ (R00342, EC 1.1.1.37). Catalysed by malate dehydrogenase: mdh_2 (Mame_02091).

Pyruvate oxidation, pyruvate => acetyl-CoA (module M00307, complete in this genome):
(1) Pyruvate + Thiamin diphosphate => 2-(alpha-Hydroxyethyl)thiamine diphosphate. Pyruvate + Thiamin diphosphate <=> 2-(alpha-Hydroxyethyl)thiamine diphosphate + CO2 (R00014, EC 1.2.4.1). Catalysed by pyruvate dehydrogenase E1 component subunit alpha: acoA (Mame_02758); pyruvate dehydrogenase E1 component subunit beta: bfmBAB (Mame_02759); pyruvate dehydrogenase E1 component: aceE (Mame_04649).
(2) 2-(alpha-Hydroxyethyl)thiamine diphosphate + Enzyme N6-(lipoyl)lysine <=> [Dihydrolipoyllysine-residue acetyltransferase] S-acetyldihydrolipoyllysine + Thiamin diphosphate (R03270, EC 1.2.4.1). Catalysed by pyruvate dehydrogenase E1 component subunit alpha: acoA; pyruvate dehydrogenase E1 component subunit beta: bfmBAB; pyruvate dehydrogenase E1 component: aceE.
(3) [Dihydrolipoyllysine-residue acetyltransferase] S-acetyldihydrolipoyllysine <=> Acetyl-CoA + Enzyme N6-(dihydrolipoyl)lysine. Acetyl-CoA + Enzyme N6-(dihydrolipoyl)lysine <=> CoA + [Dihydrolipoyllysine-residue acetyltransferase] S-acetyldihydrolipoyllysine (R02569, EC 2.3.1.12). Catalysed by pyruvate dehydrogenase E2 component (dihydrolipoyllysine-residue acetyltransferase): pdhC (Mame_02760), aceF (Mame_04650).
* Alternative to steps 1-3: Pyruvate => Acetyl-CoA. Pyruvate + CoA + NAD+ <=> Acetyl-CoA + CO2 + NADH + H+ (R00209, EC 1.2.1.104). Catalysed by pyruvate dehydrogenase E1 component subunit alpha: acoA; pyruvate dehydrogenase E1 component subunit beta: bfmBAB; pyruvate dehydrogenase E1 component: aceE; dihydrolipoyl dehydrogenase: lpd3, lpd_1, lpdA; pyruvate dehydrogenase E2 component (dihydrolipoyllysine-residue acetyltransferase): pdhC, aceF.
(4) Enzyme N6-(dihydrolipoyl)lysine <=> Enzyme N6-(lipoyl)lysine. Reaction R07618 (lpd3, lpd_1, lpdA), as in step 6 of module M00009.

Further reactions:
* Oxaloacetate => Phosphoenolpyruvate. ATP + Oxaloacetate <=> ADP + Phosphoenolpyruvate + CO2 (R00341, EC 4.1.1.49). Catalysed by phosphoenolpyruvate carboxykinase (ATP): pckA (Mame_00800).
* Pyruvate => Oxaloacetate. ATP + Pyruvate + HCO3- <=> ADP + Orthophosphate + Oxaloacetate (R00344, EC 6.4.1.1). Catalysed by pyruvate carboxylase: cfiB (Mame_00700).

Modules complete in this genome:
* Citrate cycle, first carbon oxidation, oxaloacetate => 2-oxoglutarate (M00010)
* Citrate cycle, second carbon oxidation, 2-oxoglutarate => oxaloacetate (M00011)
* Citrate cycle (TCA cycle, Krebs cycle) (M00009)
* Pyruvate oxidation, pyruvate => acetyl-CoA (M00307)
